Nucleotide salvage pathway in Comamonas testosteroni CNB 2
Subsystem of AGORA2 Comamonas testosteroni CNB 2, a genome-scale metabolic model of Comamonas testosteroni CNB 2, version 2.01. It holds 3 reactions and 4 genes.

reaction | equation | compartment | EC | gene rule | PMID
ADPT: Adenine Phosphoribosyltransferase | Adenine + 5-Phospho-alpha-D-ribose 1-diphosphate -> AMP + Diphosphate | cytosol | 2.4.2.7, 2.4.2.8 | g.2973.peg.4725 | -
GUAPRT: Guanine Phosphoribosyltransferase | Guanine + 5-Phospho-alpha-D-ribose 1-diphosphate -> GMP + Diphosphate | cytosol | 2.4.2.22, 2.4.2.7, 2.4.2.8 | g.2973.peg.2738 | -
UPPRT: uracil phosphoribosyltransferase | 5-Phospho-alpha-D-ribose 1-diphosphate + uracil -> Diphosphate + UMP | cytosol | 2.4.2.9 | (g.2973.peg.3677 or g.2973.peg.2632) and g.2973.peg.3677 | -

Genes: g.2973.peg.4725, g.2973.peg.2738, g.2973.peg.3677, g.2973.peg.2632